Prephenate biosynthesis in Frischella perrara

Class: Metabolic intermediate biosynthesis. Proteins placed by automatic annotation (unreviewed entries).

Sub-pathway: prephenate from chorismate
Step 1 of 1: chorismate mutase (EC 5.4.99.5); prephenate dehydrogenase (EC 1.3.1.12). Genes: FPB0191_00141 (A0A0A7RXN6)
  chorismate = prephenate [RHEA:13897]
  prephenate + NAD(+) = 3-(4-hydroxyphenyl)pyruvate + CO2 + NADH [RHEA:13869]
Step 1 of 1: chorismate mutase (EC 5.4.99.5); prephenate dehydratase (EC 4.2.1.51). Genes: FPB0191_01772 (A0A0A7S2A8)
  chorismate = prephenate [RHEA:13897]
  prephenate + H(+) = 3-phenylpyruvate + CO2 + H2O [RHEA:21648]
